One subsystem of Path2Models BMID000000141600, a genome-scale metabolic model of Pyrobaculum aerophilum (strain ATCC 51768 / IM2 / DSM 7523 / JCM 9630 / NBRC 100827): 2 reactions and 6 genes.
The model assigns no subsystems; reactions are grouped by the KEGG pathway of their KEGG reaction, so a group may be only a fragment of its pathway. Arrows are two-way because the pipeline did not curate directions.

1. acetyl-CoA:acetoacetyl-CoA C-acetyltransferase (thioester-hydrolysing, carboxymethyl-forming), EC 2.3.3.10, 4.1.3.5
   H(+) + CoA + (3S)-3-hydroxy-3-methylglutaryl-CoA(5-) <-> acetoacetyl-CoA(4-) + H2O + acetyl-CoA(4-)  (intracellular)
   Genes: PAE_RS07220 [PAE2185]

2. Acetyl-CoA:acetyl-CoA C-acetyltransferase, EC 2.3.1.16, 2.3.1.9
   CoA + acetoacetyl-CoA(4-) <-> 2 acetyl-CoA(4-)  (intracellular)
   Genes: PAE_RS03980 [PAE1220] or PAE_RS04515 [PAE1377] or PAE_RS08330 [PAE2486] or PAE_RS08335 [PAE2488] or PAE_RS12525 [PAE3656]

Genes: PAE_RS03980, PAE_RS04515, PAE_RS08330, PAE_RS08335, PAE_RS12525, PAE_RS07220

Subsystem: Synthesis and degradation of ketone bodies